# Protein homeostasis > ubiquitin-proteasome system > ubiquitin-fold protein conjugation > ubiquitin conjugation (ubiquitylation) > ubiquitin-ligase E3 activities > RING-domain E3 ligase activities > RING-H2-class ligase activities > ubiquitin protein ligase (BRH)

Organism: Spirodela polyrhiza
Source: MapMan bin assignment (PLAZA 5.0)

Genes assigned to this bin (1):
- Spipo11G0019400

Identifier: 19.2.2.1.4.3.3.8
Parent bin: Protein homeostasis > ubiquitin-proteasome system > ubiquitin-fold protein conjugation > ubiquitin conjugation (ubiquitylation) > ubiquitin-ligase E3 activities > RING-domain E3 ligase activities > RING-H2-class ligase activities
